Organism: Acer truncatum
Source: MapMan bin assignment (PLAZA 5.0)

Genes assigned to this bin (1):
- Atru.chr12.2158

MapMan bin: Secondary metabolism > terpenoids > carotenoid biosynthesis > xanthophylls > carotenoid hydroxylase activities > carotenoid beta-ring hydroxylase (LUT5)
Identifier: 9.1.6.2.1.2
Parent bin: Secondary metabolism > terpenoids > carotenoid biosynthesis > xanthophylls > carotenoid hydroxylase activities
